MapMan bin: Protein biosynthesis > cytosolic ribosome > small subunit (SSU) > SSU proteome > RPS10 component
Species: Cyanidioschyzon merolae
Database: MapMan bin assignment (Mercator4 X4, Ensembl Plants 39)
Identifier: 17.1.2.1.11
Parent bin: Protein biosynthesis > cytosolic ribosome > small subunit (SSU) > SSU proteome

Genes assigned to this bin (1):
- CYME_CMJ285C (40S ribosomal protein S10)
